Isoleucine, leucine, valine biosynthesis in Pseudomonas aeruginosa PAO1

Genome GCF_000006765.1 (Gammaproteobacteria); 11 of 11 orthologous groups present.

- IlvA, Threonine deaminase (COG1171; EC 4.3.1.19): PA0331 (NP_249022.1, 504 aa), PA0851 (NP_249542.1, 320 aa), PA1326 (NP_250017.1, 515 aa), PA2683 (NP_251373.1, 320 aa)
  L-threonine = 2-oxobutanoate + NH4(+)
- IlvB, Acetolactate synthase large subunit (COG0028; EC 2.2.1.6): PA1417 (NP_250108.1, 533 aa), PA2035 (NP_250725.1, 552 aa), PA2108 (NP_250798.1, 590 aa), PA3506 (NP_252196.1, 560 aa), PA4180 (NP_252869.1, 547 aa), PA4696 (NP_253384.1, 574 aa), PA4901 (NP_253588.1, 528 aa), PA4977 (NP_253664.1, 559 aa), PA5297 (NP_253984.1, 572 aa)
  2 pyruvate + H(+) = (2S)-2-acetolactate + CO2
- IlvH, Acetolactate synthase small subunit (COG0440; EC 2.2.1.6): PA4695 (NP_253383.1, 163 aa)
  2 pyruvate + H(+) = (2S)-2-acetolactate + CO2
- IlvC, Ketol-acid reductoisomerase (COG0059; EC 1.1.1.86): PA4694 (NP_253382.1, 338 aa)
  (1) (2R)-2,3-dihydroxy-3-methylbutanoate + NADP(+) = (2S)-2-acetolactate + NADPH + H(+). (2) (2R,3R)-2,3-dihydroxy-3-methylpentanoate + NADP(+) = (S)-2-ethyl-2-hydroxy-3-oxobutanoate + NADPH + H(+)
- IlvD, Dihydroxyacid dehydratase (COG0129; EC 4.2.1.9): PA0353 (NP_249044.1, 612 aa), PA3194 (NP_251884.1, 608 aa)
  (2R)-2,3-dihydroxy-3-methylbutanoate = 3-methyl-2-oxobutanoate + H2O
- LeuA, Isopropylmalate synthase (COG0119; EC 2.3.3.13): PA1217 (NP_249908.1, 455 aa), PA2011 (NP_250701.1, 300 aa), PA3792 (NP_252481.3, 592 aa)
  3-methyl-2-oxobutanoate + acetyl-CoA + H2O = (2S)-2-isopropylmalate + CoA + H(+)
- LeuC, 3-isopropylmalate dehydratase large subunit (COG0065; EC 4.2.1.33): PA3121 (NP_251811.1, 474 aa)
  (2R,3S)-3-isopropylmalate = (2S)-2-isopropylmalate
- LeuD, 3-isopropylmalate dehydratase small subunit (COG0066; EC 4.2.1.33): PA3120 (NP_251810.1, 212 aa)
  (2R,3S)-3-isopropylmalate = (2S)-2-isopropylmalate
- IlvE, Branched-chain amino acid aminotransferase (COG0115; EC 2.6.1.42): PA2964 (NP_251654.1, 271 aa), PA5013 (NP_253700.1, 307 aa)
  L-leucine + 2-oxoglutarate = 4-methyl-2-oxopentanoate + L-glutamate
- AspB, Alanine aminotransferase (COG0436; EC 2.6.1.2): PA2828 (NP_251518.1, 403 aa), PA3659 (NP_252349.1, 402 aa), PA3798 (NP_252487.1, 382 aa), PA4715 (NP_253403.1, 411 aa), PA4722 (NP_253410.1, 390 aa), PA4976 (NP_253663.1, 393 aa)
  L-alanine + 2-oxoglutarate = pyruvate + L-glutamate
- TyrB, Aromatic amino acid transferase (COG1448; EC 2.6.1.57): PA0870 (NP_249561.1, 399 aa), PA3139 (NP_251829.1, 398 aa)
  an aromatic L-alpha-amino acid + 2-oxoglutarate = an aromatic oxo-acid + L-glutamate
